Ribosome - Spiribacter roseus
KEGG pathway sros03010
Organism: Spiribacter roseus (Prokaryotes > Bacteria > other Gammaproteobacteria > Spiribacter)
The steps and any description are KEGG's general ones. This genome's genes are matched to them by orthology.
Class: Genetic Information Processing > Translation

## Genes
BBH56_07785: 16S ribosomal RNA [K01977]
BBH56_07770: 23S ribosomal RNA [K01980]
rrf (BBH56_07765): 5S ribosomal RNA [K01985]
BBH56_02625: 30S ribosomal protein S1 [K02945]
BBH56_04355: 30S ribosomal protein S2 [K02967]
BBH56_07485: 30S ribosomal protein S3 [K02982]
BBH56_07395: 30S ribosomal protein S4 [K02986]
BBH56_07430: 30S ribosomal protein S5 [K02988]
BBH56_01945: 30S ribosomal protein S6 [K02990]
BBH56_07535: 30S ribosomal protein S7 [K02992]
BBH56_07445: 30S ribosomal protein S8 [K02994]
BBH56_00975: 30S ribosomal protein S9 [K02996]
BBH56_07520: 30S ribosomal protein S10 [K02946]
BBH56_07400: 30S ribosomal protein S11 [K02948]
BBH56_07540: 30S ribosomal protein S12 [K02950]
BBH56_07405: 30S ribosomal protein S13 [K02952]
BBH56_07450: 30S ribosomal protein S14 [K02954]
BBH56_02435: 30S ribosomal protein S15 [K02956]
BBH56_06375: 30S ribosomal protein S16 [K02959]
BBH56_07470: 30S ribosomal protein S17 [K02961]
BBH56_01955: 30S ribosomal protein S18 [K02963]
BBH56_07495: 30S ribosomal protein S19 [K02965]
BBH56_06735: 30S ribosomal protein S20 [K02968]
BBH56_09125: 30S ribosomal protein S21 [K02970]
BBH56_07565: 50S ribosomal protein L1 [K02863]
BBH56_07500: 50S ribosomal protein L2 [K02886]
BBH56_07515: 50S ribosomal protein L3 [K02906]
BBH56_07510: 50S ribosomal protein L4 [K02926]
BBH56_07455: 50S ribosomal protein L5 [K02931]
BBH56_07440: 50S ribosomal protein L6 [K02933]
BBH56_01965: 50S ribosomal protein L9 [K02939]
BBH56_07560: 50S ribosomal protein L10 [K02864]
BBH56_07570: 50S ribosomal protein L11 [K02867]
BBH56_07555: 50S ribosomal protein L7/L12 [K02935]
BBH56_00970: 50S ribosomal protein L13 [K02871]
BBH56_07465: 50S ribosomal protein L14 [K02874]
BBH56_07420: 50S ribosomal protein L15 [K02876]
BBH56_07480: 50S ribosomal protein L16 [K02878]
BBH56_07385: 50S ribosomal protein L17 [K02879]
BBH56_07435: 50S ribosomal protein L18 [K02881]
BBH56_06360: 50S ribosomal protein L19 [K02884]
BBH56_03190: 50S ribosomal protein L20 [K02887]
BBH56_06755: 50S ribosomal protein L21 [K02888]
BBH56_07490: 50S ribosomal protein L22 [K02890]
BBH56_07505: 50S ribosomal protein L23 [K02892]
BBH56_07460: 50S ribosomal protein L24 [K02895]
BBH56_07070: 50S ribosomal protein L25/general stress protein Ctc [K02897]
BBH56_06750: 50S ribosomal protein L27 [K02899]
BBH56_09325: 50S ribosomal protein L28 [K02902]
BBH56_07475: 50S ribosomal protein L29 [K02904]
BBH56_07425: 50S ribosomal protein L30 [K02907]
BBH56_00535: 50S ribosomal protein L31 [K02909]
BBH56_03960: 50S ribosomal protein L32 [K02911]
BBH56_09330: 50S ribosomal protein L33 [K02913]
BBH56_08665: 50S ribosomal protein L34 [K02914]
BBH56_03185: 50S ribosomal protein L35 [K02916]
BBH56_07410: 50S ribosomal protein L36 [K02919]
